Organism: Marchantia polymorpha
Source: MapMan bin assignment (MapMan store resource 538)

Stomatal closure signalling (2):
mapoly0104s0007, mapoly0116s0029

MapMan bin: External stimuli response > drought
Identifier: 26.5
Parent bin: External stimuli response
Child terms with annotated genes: External stimuli response > drought > stomatal closure signalling (2)
